EMBL GEMs Dinoroseobacter shibae DFL 12 DSM 16493: Nucleotide Metabolism
Organism: Dinoroseobacter shibae DFL 12 DSM 16493
3 reactions and 4 genes.
The model file names no subsystems; reactions are grouped by the subsystem or pathway that their identifiers have in BiGG, VMH, KEGG or MetaCyc, so a group may be only a fragment of its pathway.

1. Adenylate kinase (Inorganic triphosphate) (ADK2), EC 2.7.4.3
   AMP + Inorganic triphosphate ⇌ ADP + Diphosphate  (cytosol)
   Genes: WP_012176985.1 or WP_012180210.1

2. CTP synthase  NH3 (CTPS1), EC 6.3.4.2
   ATP + Ammonium + UTP → ADP + CTP + 2 H+ + Phosphate  (cytosol)
   Genes: WP_012179405.1

3. 5-Methylcytosine aminohydrolase (MCSNAH), EC 3.5.4.1
   H+ + H2O + 5-Methylcytosine ⇌ Ammonium + Thymine  (cytosol)
   Genes: WP_012179450.1

Genes: WP_012176985.1, WP_012180210.1, WP_012179405.1, WP_012179450.1